Organism: Tricholomella constricta. Proteins placed by automatic annotation (unreviewed entries).

Member: deoxyhypusine monooxygenase (EC 1.14.99.29). Genes: LIA1 (D9615_002915, A0A8H5HFM8)
  [eIF5A protein]-deoxyhypusine + AH2 + O2 = [eIF5A protein]-hypusine + A + H2O [RHEA:14101]

Pathway: eIF5A hypusination (protein modification) in Tricholomella constricta.
